Vitamin B2 metabolism in Clostridium tyrobutyricum UC7086
Subsystem of AGORA2 Clostridium tyrobutyricum UC7086, a genome-scale metabolic model of Clostridium tyrobutyricum UC7086, version 2.01. It holds 11 reactions and 14 genes.

1. 3,4-Dihydroxy-2-butanone-4-phosphate synthase (DB4PS), EC 4.1.99.12
   D-ribulose 5-phosphate(2-) → 3,4-dihydroxy-2-butanone 4-phosphate + Formate + H+  (cytosol)
   Genes: 1212547.3.2084_6.peg

2. riboflavin synthase (RBFSa), EC 2.5.1.9
   4-(1-D-Ribitylamino)-5-aminouracil + 3,4-dihydroxy-2-butanone 4-phosphate → 6,7-Dimethyl-8-(1-D-ribityl)lumazine + 2 H2O + phosphate  (cytosol)
   Genes: 1212547.3.2085_8.peg

3. riboflavin synthase (RBFSb), EC 2.5.1.9
   2 6,7-Dimethyl-8-(1-D-ribityl)lumazine → 4-(1-D-Ribitylamino)-5-aminouracil + Riboflavin  (cytosol)
   Genes: 1212547.3.2083_10.peg

4. Riboflavin Kinase (RBFK), EC 2.7.1.26
   ATP + Riboflavin → ADP + FMN + H+  (cytosol)
   Genes: 1212547.3.196_17_19.peg

5. FMN Adenylyltransferase (FMNAT), EC 2.7.7.2
   ATP + FMN + H+ → FAD + Diphosphate  (cytosol)
   Genes: 1212547.3.196_17_19.peg

6. FMN reductase (FMNRx), EC 1.5.1.29
   FMN + H+ + NADH → Reduced FMN + NAD+  (cytosol)
   Genes: CTK_RS11990 [WP_017751215.1] or CTK_RS01310 [WP_017753164.1]

7. diaminohydroxyphosphoribosylaminopryrimidine deaminase (25drapp) (DHPPDA2), EC 3.5.4.26
   2,5-Diamino-6-(ribosylamino)-4-(3H)-pyrimidinone 5-phosphate + H2O + H+ → 5-Amino-6-(5-phosphoribosylamino)uracil + Ammonium  (cytosol)
   Genes: 1212547.3.2082_2_5.peg

8. 5-amino-6-(5-phosphoribosylamino)uracil reductase (APRAUR), EC 1.1.1.193
   5-Amino-6-(5-phosphoribosylamino)uracil + H+ + NADPH → 5-Amino-6-(5-phosphoribitylamino)uracil + NADP+  (cytosol)
   Genes: 1212547.3.2082_2_5.peg

9. GTP cyclohydrolase II (GTPCII), EC 3.5.4.25
   GTP + 3 H2O → 2,5-Diamino-6-hydroxy-4-(5-phosphoribosylamino)-pyrimidine + Formate + 2 H+ + Diphosphate  (cytosol)
   Genes: 1212547.3.2084_6.peg

10. diaminohydroxyphosphoribosylaminopyrimidine deaminase (DHPPDA), EC 3.5.4.26
   2,5-Diamino-6-hydroxy-4-(5-phosphoribosylamino)-pyrimidine + H2O + H+ → 5-Amino-6-(5-phosphoribosylamino)uracil + Ammonium  (cytosol)
   Genes: (B380_RS0110730 and B380_RS0110730) or (B380_RS0109345 or WP_017752133.1 or B380_RS0108990)

11. GTP diphosphokinase (GTPDPK), EC 2.7.6.5
   ATP + GTP → AMP + Guanosine 3-diphosphate 5-triphosphate + H+  (cytosol)
   Genes: B380_RS0112470 or (B380_RS0114035 or WP_017753105.1)